S-adenosyl-L-methionine biosynthesis in Sulfuritortus calidifontis

Class: Amino-acid biosynthesis. Proteins placed by automatic annotation (unreviewed entries).

Sub-pathway: S-adenosyl-L-methionine from L-methionine
Step 1 of 1: methionine adenosyltransferase (EC 2.5.1.6). Genes: metK (EDC61_10645, A0A4R3JVM2)
  L-methionine + ATP + H2O = S-adenosyl-L-methionine + phosphate + diphosphate [RHEA:21080]
